EMBL GEMs Catenovulum maritimum Q1: Glycolysis / Gluconeogenesis
Organism: Catenovulum maritimum Q1
19 reactions and 26 genes.
The model file names no subsystems; reactions are grouped by the subsystem or pathway that their identifiers have in BiGG, VMH, KEGG or MetaCyc, so a group may be only a fragment of its pathway.

reaction | equation | compartment | EC | gene rule | PMID
ENO: Enolase | D-Glycerate 2-phosphate <=> H2O + Phosphoenolpyruvate | cytosol | 4.2.1.11 | WP_048691626.1 | -
PYK: Pyruvate kinase | ADP + H+ + Phosphoenolpyruvate => ATP + Pyruvate | cytosol | 2.7.1.40 | WP_048689346.1 or WP_077066559.1 | -
PDH: Pyruvate dehydrogenase | CoA + NAD+ + Pyruvate => Acetyl-CoA + CO2 + NADH | cytosol | 2.3.1.12 | WP_048692762.1 and WP_048692764.1 and WP_048692766.1 | -
HEX1: Hexokinase (D-glucose:ATP) | ATP + D-Glucose => ADP + D-Glucose 6-phosphate + H+ | cytosol | 2.7.1.2 | WP_048689333.1 | -
PGI: Glucose-6-phosphate isomerase | D-Glucose 6-phosphate <=> D-Fructose 6-phosphate | cytosol | 5.3.1.9 | WP_048694507.1 | -
PFK: Phosphofructokinase | ATP + D-Fructose 6-phosphate => ADP + D-Fructose 1,6-bisphosphate + H+ | cytosol | 2.7.1.11 | WP_048692220.1 | -
FBA: Fructose-bisphosphate aldolase | D-Fructose 1,6-bisphosphate <=> Dihydroxyacetone phosphate + Glyceraldehyde 3-phosphate | cytosol | 4.1.2.13 | WP_048692978.1 | -
TPI: Triose-phosphate isomerase | Dihydroxyacetone phosphate <=> Glyceraldehyde 3-phosphate | cytosol | 5.3.1.1 | WP_048688531.1 or WP_048691549.1 or WP_048694943.1 | -
GAPD: Glyceraldehyde-3-phosphate dehydrogenase | Glyceraldehyde 3-phosphate + NAD+ + Phosphate <=> 3-Phospho-D-glyceroyl phosphate + H+ + NADH | cytosol | 1.2.1.59 | WP_048688313.1 or WP_048692332.1 | -
GAPDi_nadp: Glyceraldehyde-3-phosphate dehydrogenase (NAD(P)+) (phosphorylating) | 3-Phospho-D-glyceroyl phosphate + H+ + NADPH => Glyceraldehyde 3-phosphate + NADP+ + Phosphate | cytosol | 1.2.1.59 | WP_048688313.1 | -
PGK: Phosphoglycerate kinase | 3-Phospho-D-glycerate + ATP <=> 3-Phospho-D-glyceroyl phosphate + ADP | cytosol | 2.7.2.3 | WP_048688531.1 or WP_048692730.1 | -
FBP: Fructose-bisphosphatase | D-Fructose 1,6-bisphosphate + H2O => D-Fructose 6-phosphate + Phosphate | cytosol | 3.1.3.11 | WP_048688535.1 | -
PGM: Phosphoglycerate mutase | D-Glycerate 2-phosphate <=> 3-Phospho-D-glycerate | cytosol | 5.4.2.12 | WP_048689513.1 or WP_048693657.1 or WP_078061860.1 | -
GLBRAN2: 1,4-alpha-glucan branching enzyme (glycogen -> bglycogen) | Glycogen => Branching glycogen | cytosol | 2.4.1.18 | WP_053084545.1 | -
GLCP2: Glycogen phosphorylase | Branching glycogen + Phosphate => D-Glucose 1-phosphate | cytosol | 2.4.1.1 | WP_048692786.1 | -
GLGC: Glucose-1-phosphate adenylyltransferase | ATP + D-Glucose 1-phosphate + H+ => ADPglucose + Diphosphate | cytosol | 2.7.7.27 | WP_048695578.1 | -
GLCS1: Glycogen synthase (ADPGlc) | ADPglucose => ADP + Glycogen + H+ | cytosol | 2.4.1.21 | WP_048689403.1 or WP_048695581.1 | -
GLCP: Glycogen phosphorylase | Glycogen + Phosphate => D-Glucose 1-phosphate | cytosol | - | WP_048692786.1 or WP_053084545.1 | -
GLDBRAN2: Glycogen debranching enzyme (bglycogen -> glycogen) | Branching glycogen => Glycogen | cytosol | 2.4.1.18 | WP_053084547.1 | -